BMPR1B
Organism: Callithrix jacchus

Ligands in cell-cell communication lists:
1. BMP10: listed by ConnectomeDB2025; inferred from the human pair; PMID 16049014
2. BMP15: listed by ConnectomeDB2025; inferred from the human pair; PMID 12419820, 22294741
3. BMP2: listed by ConnectomeDB2025; inferred from the human pair; PMID 10712517, 19735544, 19956691, 21702718, 7811286, 9748228, 9872992
4. BMP4: listed by ConnectomeDB2025; inferred from the human pair; PMID 11282024, 7811286, 8006002
5. BMP6: listed by ConnectomeDB2025; inferred from the human pair; PMID 10504300
6. BMP7: listed by ConnectomeDB2025; inferred from the human pair; PMID 19735544, 8006002, 8605097
7. GDF5: listed by ConnectomeDB2025; inferred from the human pair; PMID 11282024, 15569154, 19735544, 19956691, 8702914
8. GDF6: listed by ConnectomeDB2025; inferred from the human pair; PMID 16049014, 21702718, 9525338
9. GDF7: listed by ConnectomeDB2025; inferred from the human pair; PMID 16049014, 21702718